Organism: Solanum lycopersicum
Source: MapMan bin assignment (PLAZA 5.0)

CDK families (24):
cdc2A-2, cdkB1, cdkB2, CDKC, LOC101245672, LOC101246005, LOC101248452, LOC101249862, LOC101251148, LOC101252849, LOC101253215, LOC101257252, LOC101263004, LOC101263252, LOC101266261, LOC101268768, Solyc04g051460.4, Solyc04g071920.2, Solyc05g014760.3, Solyc06g064660.4, Solyc07g063130.4, Solyc08g066330.3, Solyc10g008280.3, Solyc12g027870.1

Subgroup 2 (2):
- LOC101247525 (serine/threonine-protein kinase AFC2)
- Solyc03g112050.4

Subgroup 3 (5):
LOC101252694 LOC101245740 LOC101245853 LOC101246632 LOC101252371

Subgroup 4 (11):
LOC101244391, LOC101249039, LOC101249608, LOC101254442, LOC101258488, LOC101259887, LOC101263118, LOC101265073, LOC101266803, Solyc06g082640.3, Solyc10g037910.3

Subgroup 5 (6):
LOC101245552, Solyc11g066650.3, LOC101249399, LOC101253269, LOC138341837, LOC101253143

Subgroup 6 (16):
LOC101245555, MAPK7, LOC100736538, MAPK4, MPK2, MAPK16, MAPK8, MPK3, mpka1;1, MAPK6, MPK9, MAPK14, MAPK10, MAPK5, MAPK12, LOC100736537

Subgroup 7 (4):
- LOC101245779 (cyclin-dependent kinase F-4)
- LOC101253697 (serine/threonine-protein kinase MHK)
- LOC101255019 (cyclin-dependent kinase F-4-like)
- LOC101252911 (cyclin-dependent kinase F-4)

Subgroup 8 (2):
LOC101251157, LOC101259692

CK-II heterodimer (8):
LOC101256338, Solyc10g061940.3, LOC101246833, LOC101246108, Solyc10g061930.1, LOC101245655, LOC101244750, Solyc01g088740.4

MapMan bin: Protein modification > phosphorylation > CMGC protein kinase superfamily
Identifier: 18.4.3
Parent bin: Protein modification > phosphorylation
Child terms with annotated genes: Protein modification > phosphorylation > CMGC protein kinase superfamily > CDK protein kinase families (24); Protein modification > phosphorylation > CMGC protein kinase superfamily > protein kinase (CLK/LAMMER) (2); Protein modification > phosphorylation > CMGC protein kinase superfamily > protein kinase (DYRK) (5); Protein modification > phosphorylation > CMGC protein kinase superfamily > protein kinase (GSK) (11); Protein modification > phosphorylation > CMGC protein kinase superfamily > protein kinase (SRPK) (6); Protein modification > phosphorylation > CMGC protein kinase superfamily > protein kinase (MAPK) (16); Protein modification > phosphorylation > CMGC protein kinase superfamily > protein kinase (RCK) (4); Protein modification > phosphorylation > CMGC protein kinase superfamily > protein kinase (STN) (2); Protein modification > phosphorylation > CMGC protein kinase superfamily > CK-II protein kinase heterodimer (8)
